Pathway: Pyrimidine metabolism - Fructilactobacillus cliffordii
KEGG pathway fcli00240
Organism: Fructilactobacillus cliffordii (Prokaryotes > Bacteria > Bacilli > Fructilactobacillus)
Genes are placed on KEGG's reference pathway by orthology. The organism may not use every step.
Class: Metabolism > Nucleotide metabolism

De novo pyrimidine biosynthesis, glutamine (+ PRPP) => UMP (module M00051, partly present)
(1) L-Glutamine => Carbamoyl phosphate. 2 ATP + L-Glutamine + HCO3- + H2O <=> 2 ADP + Orthophosphate + L-Glutamate + Carbamoyl phosphate (R00575, EC 6.3.5.5). Catalysed by carbamoyl-phosphate synthase large subunit: M3M38_00830, carB (M3M38_04240); carbamoyl-phosphate synthase small subunit: M3M38_00835, M3M38_04245.
(2) Carbamoyl phosphate => N-Carbamoyl-L-aspartate. Carbamoyl phosphate + L-Aspartate <=> Orthophosphate + N-Carbamoyl-L-aspartate (R01397, EC 2.1.3.2). Catalysed by aspartate carbamoyltransferase catalytic subunit: M3M38_02105.
(3) N-Carbamoyl-L-aspartate <=> (S)-Dihydroorotate. (S)-Dihydroorotate + H2O <=> N-Carbamoyl-L-aspartate (R01993, EC 3.5.2.3). Catalysed by dihydroorotase: M3M38_02100.
(4) (S)-Dihydroorotate <=> Orotate. (S)-Dihydroorotate + Fumarate <=> Orotate + Succinate (R01867, EC 1.3.98.1). Catalysed by dihydroorotate dehydrogenase (fumarate): M3M38_02110.
(5) Orotate + 5-Phospho-alpha-D-ribose 1-diphosphate <=> Orotidine 5'-phosphate. Orotidine 5'-phosphate + Diphosphate <=> Orotate + 5-Phospho-alpha-D-ribose 1-diphosphate (R01870, EC 2.4.2.10). Catalysed by orotate phosphoribosyltransferase: pyrE (M3M38_03680).
(6) Orotidine 5'-phosphate => UMP. Orotidine 5'-phosphate <=> UMP + CO2 (R00965, EC 4.1.1.23). Catalysed by orotidine-5'-phosphate decarboxylase: pyrF (M3M38_03685).

Pyrimidine deoxyribonucleotide biosynthesis, UDP => dTTP (module M00938, partly present)
(1) UDP => dUDP. dUDP + Thioredoxin disulfide + H2O <=> Thioredoxin + UDP (R02018, EC 1.17.4.1). Catalysed by ribonucleoside-diphosphate reductase alpha chain: nrdE (M3M38_02720); ribonucleoside-diphosphate reductase beta chain: nrdF (M3M38_02725).
(2) dUDP <=> dUTP. Reaction R02331. No gene is listed for this step.
(3) dUTP => dUMP. dUTP + H2O <=> dUMP + Diphosphate (R02100, EC 3.6.1.23). Catalysed by dUTP diphosphatase: M3M38_02825.
(4) dUMP => dTMP. dUMP + 5,10-Methylenetetrahydrofolate <=> Dihydrofolate + dTMP (R02101, EC 2.1.1.45). Catalysed by thymidylate synthase: M3M38_00665.
(5) dTMP => dTDP. ATP + dTMP <=> ADP + dTDP (R02094, EC 2.7.4.9). Catalysed by dTMP kinase: tmk (M3M38_02670).
(6) dTDP <=> dTTP. Reaction R02093. No gene is listed for this step.

Pyrimidine ribonucleotide biosynthesis, UMP => UDP/UTP,CDP/CTP (module M00052, partly present)
(1) UMP <=> UDP. ATP + UMP <=> ADP + UDP (R00158, EC 2.7.4.22). Catalysed by uridylate kinase: pyrH (M3M38_00300).
(2) UDP <=> UTP. Reaction R00156. No gene is listed for this step.
(3) UTP => CTP. ATP + UTP + Ammonia <=> ADP + Orthophosphate + CTP (R00571, EC 6.3.4.2). Catalysed by CTP synthase: M3M38_03040. Alternatively: ATP + UTP + L-Glutamine + H2O <=> ADP + Orthophosphate + CTP + L-Glutamate (R00573, EC 6.3.4.2). Catalysed by CTP synthase: M3M38_03040.
(4) CTP <=> CDP. Reaction R00570. No gene is listed for this step.

Further reactions
- Uracil => UMP. UMP + Diphosphate <=> Uracil + 5-Phospho-alpha-D-ribose 1-diphosphate (R00966, EC 2.4.2.9). Catalysed by uracil phosphoribosyltransferase: upp (M3M38_01930); pyrimidine operon attenuation protein / uracil phosphoribosyltransferase: pyrR (M3M38_00840).
- Uridine => UMP. ATP + Uridine <=> ADP + UMP (R00964, EC 2.7.1.48). Catalysed by uridine kinase: udk (M3M38_01210).
- Uridine => UMP. UTP + Uridine <=> UDP + UMP (R00967). Catalysed by uridine kinase: udk.
- Uridine => UMP. GTP + Uridine <=> GDP + UMP (R00968, EC 2.7.1.48). Catalysed by uridine kinase: udk.
- Uridine => UMP. ITP + Uridine <=> IDP + UMP (R00970). Catalysed by uridine kinase: udk.
- Uridine => UMP. dGTP + Uridine <=> dGDP + UMP (R01880). Catalysed by uridine kinase: udk.
- Uridine => UMP. dTTP + Uridine <=> dTDP + UMP (R02097). Catalysed by uridine kinase: udk.
- Uridine => UMP. dCTP + Uridine <=> dCDP + UMP (R02327). Catalysed by uridine kinase: udk.
- Uridine => UMP. dUTP + Uridine <=> dUDP + UMP (R02332). Catalysed by uridine kinase: udk.
- dUMP => dUDP. ATP + dUMP <=> ADP + dUDP (R02098, EC 2.7.4.9). Catalysed by dTMP kinase: tmk.
- Deoxyuridine => dUMP. ATP + Deoxyuridine <=> ADP + dUMP (R02099, EC 2.7.1.21). Catalysed by thymidine kinase: M3M38_01955.
- Thymidine => dTMP. ATP + Thymidine <=> ADP + dTMP (R01567, EC 2.7.1.21). Catalysed by thymidine kinase: M3M38_01955.
- Cytosine => Uracil. Cytosine + H2O <=> Uracil + Ammonia (R00974, EC 3.5.4.1). Catalysed by cytosine/creatinine deaminase: codA (M3M38_03625).
- Cytidine => CMP. ATP + Cytidine <=> ADP + CMP (R00513, EC 2.7.1.48). Catalysed by uridine kinase: udk.
- Cytidine => CMP. UTP + Cytidine <=> UDP + CMP (R00516). Catalysed by uridine kinase: udk.
- CMP <=> CDP. ATP + CMP <=> ADP + CDP (R00512, EC 2.7.4.25). Catalysed by CMP/dCMP kinase: cmk (M3M38_00630).
- CDP => dCDP. dCDP + Thioredoxin disulfide + H2O <=> Thioredoxin + CDP (R02024, EC 1.17.4.1). Catalysed by ribonucleoside-diphosphate reductase alpha chain: nrdE; ribonucleoside-diphosphate reductase beta chain: nrdF.
- dCMP => dUMP. dCMP + H2O <=> dUMP + Ammonia (R01663, EC 3.5.4.12). Catalysed by dCMP deaminase: M3M38_07105.
- dCMP <=> dCDP. ATP + dCMP <=> ADP + dCDP (R01665, EC 2.7.4.25). Catalysed by CMP/dCMP kinase: cmk.
- Cytidine => CMP. GTP + Cytidine <=> GDP + CMP (R00517, EC 2.7.1.48). Catalysed by uridine kinase: udk.
- Cytidine => CMP. dATP + Cytidine <=> dADP + CMP (R01548). Catalysed by uridine kinase: udk.
- Cytidine => CMP. dGTP + Cytidine <=> dGDP + CMP (R02091). Catalysed by uridine kinase: udk.
- Cytidine => CMP. dCTP + Cytidine <=> dCDP + CMP (R02371). Catalysed by uridine kinase: udk.
- Cytidine => CMP. dUTP + Cytidine <=> dUDP + CMP (R02372). Catalysed by uridine kinase: udk.
- 5-Methylcytosine => Thymine. 5-Methylcytosine + H2O <=> Thymine + Ammonia (R01411, EC 3.5.4.1). Catalysed by cytosine/creatinine deaminase: codA.
- 2',3'-Cyclic UMP => 3'-UMP. 2',3'-Cyclic UMP + H2O <=> 3'-UMP (R03538, EC 3.1.4.16). Catalysed by 2',3'-cyclic-nucleotide 2'-phosphodiesterase / 3'-nucleotidase: M3M38_05190; 2',3'-cyclic-nucleotide 2'-phosphodiesterase: M3M38_01735.
- 3'-UMP => Uridine. 3'-UMP + H2O <=> Uridine + Orthophosphate (R01877, EC 3.1.3.6). Catalysed by 2',3'-cyclic-nucleotide 2'-phosphodiesterase / 3'-nucleotidase: M3M38_05190.
- 2',3'-Cyclic CMP => 3'-CMP. 2',3'-Cyclic CMP + H2O <=> 3'-CMP (R03929, EC 3.1.4.16). Catalysed by 2',3'-cyclic-nucleotide 2'-phosphodiesterase / 3'-nucleotidase: M3M38_05190; 2',3'-cyclic-nucleotide 2'-phosphodiesterase: M3M38_01735.
- 3'-CMP => Cytidine. 3'-CMP + H2O <=> Cytidine + Orthophosphate (R02370, EC 3.1.3.6). Catalysed by 2',3'-cyclic-nucleotide 2'-phosphodiesterase / 3'-nucleotidase: M3M38_05190.
